Cell cycle organisation > mitosis and meiosis > sister chromatid separation > cohesin regulator complex > component SCC3
Lonicera japonica, MapMan bin assignment (PLAZA 5.0)

Identifier: 13.3.4.1.5
Parent bin: Cell cycle organisation > mitosis and meiosis > sister chromatid separation > cohesin regulator complex

Genes assigned to this bin (2):
- Lj1C40T8
- Lj2A1184G69
